AGORA2 Collinsella aerofaciens ERR2230087: Histidine metabolism
Organism: Collinsella aerofaciens ERR2230087
11 reactions and 12 genes.

reaction | equation | compartment | EC | gene rule | PMID
ATPPRT: ATP phosphoribosyltransferase | ATP + 5-Phospho-alpha-D-ribose 1-diphosphate → Diphosphate + 1-(5-Phosphoribosyl)-ATP | cytosol | 2.4.2.17 | ERR2230087.contigs.RAST.CDS.338 or (ERR2230087.contigs.RAST.CDS.338 and unknown gene) | -
PRATPP: phosphoribosyl-ATP pyrophosphatase | H2O + 1-(5-Phosphoribosyl)-ATP → H+ + Diphosphate + 1-(5-Phosphoribosyl)-AMP | cytosol | 3.6.1.31 | ERR2230087.contigs.RAST.CDS.346 and ERR2230087.contigs.RAST.CDS.345 | -
PRAMPC: phosphoribosyl-AMP cyclohydrolase | H2O + 1-(5-Phosphoribosyl)-AMP → 1-(5-Phosphoribosyl)-5-[(5-phosphoribosylamino)methylideneamino]imidazole-4-carboxamide | cytosol | 3.5.4.19 | ERR2230087.contigs.RAST.CDS.346 and ERR2230087.contigs.RAST.CDS.345 | -
PRMICI: 1-(5-phosphoribosyl)-5-[(5-phosphoribosylamino)methylideneamino)imidazole-4-carboxamide isomerase | 1-(5-Phosphoribosyl)-5-[(5-phosphoribosylamino)methylideneamino]imidazole-4-carboxamide ⇌ 5-[(5-phospho-1-deoxyribulos-1-ylamino)methylideneamino]-1-(5-phosphoribosyl)imidazole-4-carboxamide | cytosol | 5.3.1.16 | ERR2230087.contigs.RAST.CDS.343 | -
IG3PS: Imidazole-glycerol-3-phosphate synthase | L-glutamine + 5-[(5-phospho-1-deoxyribulos-1-ylamino)methylideneamino]-1-(5-phosphoribosyl)imidazole-4-carboxamide → 5-Amino-1-(5-Phospho-D-ribosyl)imidazole-4-carboxamide + D-erythro-1-(Imidazol-4-yl)glycerol 3-phosphate + L-glutamate + H+ | cytosol | 2.4.2.- | ERR2230087.contigs.RAST.CDS.342 and ERR2230087.contigs.RAST.CDS.344 | -
IGPDH: imidazoleglycerol-phosphate dehydratase | D-erythro-1-(Imidazol-4-yl)glycerol 3-phosphate → H2O + 3-(Imidazol-4-yl)-2-oxopropyl phosphate | cytosol | 4.2.1.19 | ERR2230087.contigs.RAST.CDS.341 | -
HSTPTr: Histidinol-phosphate aminotransferase (EC 2.6.1.9) | 2-Oxoglutarate + L-Histidinol phosphate ⇌ L-glutamate + 3-(Imidazol-4-yl)-2-oxopropyl phosphate | cytosol | 2.6.1.9 | unknown gene and ERR2230087.contigs.RAST.CDS.340 | -
HISTP: histidinol-phosphatase | H2O + L-Histidinol phosphate → L-Histidinol + phosphate | cytosol | 3.1.3.15 | ERR2230087.contigs.RAST.CDS.347 | -
HISTDOX: L-histidinol:NAD+ oxidoreductase | L-Histidinol + NAD+ ⇌ H+ + L-Histidinal + NADH | cytosol | - | ERR2230087.contigs.RAST.CDS.339 | -
HISTLOX: L-histidinal:NAD+ oxidoreductase | H2O + L-Histidinal + NAD+ → 2 H+ + L-histidine + NADH | cytosol | - | ERR2230087.contigs.RAST.CDS.339 | -
IMACTD: Imidazole Acetaldeyde Dehydrogenase | H2O + imidazole-4-acetaldehyde + NAD+ → 2 H+ + imidazol-4-ylacetate + NADH | cytosol | 1.2.1.3 | ERR2230087.contigs.RAST.CDS.328 or ERR2230087.contigs.RAST.CDS.311 | -

Genes: ERR2230087.contigs.RAST.CDS.338, ERR2230087.contigs.RAST.CDS.339, ERR2230087.contigs.RAST.CDS.347, ERR2230087.contigs.RAST.CDS.340, ERR2230087.contigs.RAST.CDS.342, ERR2230087.contigs.RAST.CDS.344, ERR2230087.contigs.RAST.CDS.341, ERR2230087.contigs.RAST.CDS.328, ERR2230087.contigs.RAST.CDS.311, ERR2230087.contigs.RAST.CDS.346, ERR2230087.contigs.RAST.CDS.345, ERR2230087.contigs.RAST.CDS.343